MapMan bin: Protein homeostasis > proteolysis > metallopeptidase activities > aminopeptidase activities > M24-class methionyl aminopeptidase (MAP2)
Species: Coffea canephora
Database: MapMan bin assignment (PLAZA 5.0)
Identifier: 19.4.5.6.2
Parent bin: Protein homeostasis > proteolysis > metallopeptidase activities > aminopeptidase activities

Genes assigned to this bin (2):
- Cc03_g16230
- Cc03_g16260
